External stimuli response > salinity > gibberellin-abscisic acid signalling pathways crosstalk > ubiquitin protein ligase (XERICO)
Sorghum bicolor, MapMan bin assignment (PLAZA 5.0)

Identifier: 26.6.2.2
Parent bin: External stimuli response > salinity > gibberellin-abscisic acid signalling pathways crosstalk

Genes assigned to this bin (2):
- LOC8055355 (probable E3 ubiquitin-protein ligase XERICO)
- LOC8063756 (probable E3 ubiquitin-protein ligase XERICO)
